Organism: Eggerthella lenta DSM 2243, genome GCF_000024265.1 (Actinomycetota); 2 of 24 orthologous groups of one pathway present.

- CysG, Uroporphyrinogen-III C-methyltransferase (COG0007; EC 2.1.1.107): ELEN_RS10390 (WP_015760938.1, 522 aa)
- BtuR, ATP:corrinoid adenosyltransferase (COG2109; EC 2.5.1.17): ELEN_RS05085 (WP_015760351.1, 172 aa)
Not found in this genome: CobF (COG2243), CobJ (COG1010), CobM (COG2875), CobK (COG2099), CobL (COG2241), CobL (COG2242), CobH (COG2082), CobB (COG1797), CobN (COG1429), CobT2 (COG4547), PduO (COG2096), CobQ (COG1492), CbiB (COG1270), CobY (COG2266), CobU (COG2087), CobS (COG0368), CbiK (COG4822), SirB (COG2138), CbiG (COG2073), CbiD (COG1903), CobT (COG2038), CbiZ (COG1865)

Pathway or system: Cobalamine/B12 biosynthesis.
